Phosphatidylserine biosynthesis in Panthera tigris altaica

Class: Phospholipid metabolism. Proteins placed by automatic annotation (unreviewed entries).

Member: L-serine-phosphatidylethanolamine phosphatidyltransferase (EC 2.7.8.29). Genes: ENSPTIG00000013972.1 (A0A8C9M7Q1)
  a 1,2-diacyl-sn-glycero-3-phosphoethanolamine + L-serine = a 1,2-diacyl-sn-glycero-3-phospho-L-serine + ethanolamine [RHEA:27606]
  a 1,2-diacyl-sn-glycero-3-phosphocholine + L-serine = a 1,2-diacyl-sn-glycero-3-phospho-L-serine + choline [RHEA:45088]
